EMBL GEMs Lactobacillus crustorum MN047: Butanoate metabolism
Organism: Lactobacillus crustorum MN047
4 reactions and 2 genes.
The model file names no subsystems; reactions are grouped by the subsystem or pathway that their identifiers have in BiGG, VMH, KEGG or MetaCyc, so a group may be only a fragment of its pathway.

- NAD+ + R R 2 3 Butanediol ⇌ H+ + NADH + R Acetoin in the cytosol. R R  butanediol dehydrogenase (EC 1.1.1.4), encoded by WP_057868200.1.
- ATP + Butyrate (n-C4:0) → ADP + Butanoyl phosphate in the cytosol. Butyrate kinase (EC 2.7.2.7), no gene assigned.
- Butanoyl-CoA + Phosphate ⇌ CoA + Butanoyl phosphate in the cytosol. Phosphate butyryltransferase (EC 2.3.1.19), encoded by WP_075887471.1.
- CO2 + H2O ⇌ H+ + Bicarbonate in the cytosol. HCO3 equilibration reaction (EC 4.2.1.1), spontaneous (no gene).

Genes: WP_057868200.1, WP_075887471.1